Tryptophan metabolism in Coprococcus eutactus ERR1203946
Subsystem of AGORA2 Coprococcus eutactus ERR1203946, a genome-scale metabolic model of Coprococcus eutactus ERR1203946, version 2.01. It holds 9 reactions and 8 genes.

1. Acetyl Coenzyme A C-Acetyltransferase, EC 2.3.1.9
   2 Acetyl-CoA <-> Acetoacetyl-CoA + CoA  (cytosol)
   Genes: ERR1203946.contigs.RAST.CDS.2749 or ERR1203946.contigs.RAST.CDS.2749

2. anthranilate synthase, EC 4.1.3.27
   chorismate + L-glutamine -> anthranilate + L-glutamate + H+ + Pyruvate  (cytosol)
   Genes: ERR1203946.contigs.RAST.CDS.2260 and ERR1203946.contigs.RAST.CDS.2261

3. anthranilate phosphoribosyltransferase, EC 2.4.2.18
   anthranilate + 5-Phospho-alpha-D-ribose 1-diphosphate -> Diphosphate + N-(5-Phospho-D-ribosyl)anthranilate  (cytosol)
   Genes: ERR1203946.contigs.RAST.CDS.2262

4. phosphoribosylanthranilate isomerase, EC 5.3.1.24
   N-(5-Phospho-D-ribosyl)anthranilate <-> 1-(2-Carboxyphenylamino)-1-deoxy-D-ribulose 5-phosphate  (cytosol)
   Genes: ERR1203946.contigs.RAST.CDS.819

5. indole-3-glycerol-phosphate synthase, EC 4.1.1.48
   1-(2-Carboxyphenylamino)-1-deoxy-D-ribulose 5-phosphate + H+ -> C-(3-Indolyl)-glycerol 3-phosphate + CO2 + H2O  (cytosol)
   Genes: ERR1203946.contigs.RAST.CDS.2263

6. tryptophan synthase (indoleglycerol phosphate), EC 4.2.1.20
   C-(3-Indolyl)-glycerol 3-phosphate + L-serine -> Glyceraldehyde 3-phosphate + H2O + L-tryptophan  (cytosol)
   Genes: ERR1203946.contigs.RAST.CDS.2264 and ERR1203946.contigs.RAST.CDS.2265

7. (1S,2R)-1-C-(indol-3-yl)glycerol 3-phosphate, EC 4.2.1.20
   C-(3-Indolyl)-glycerol 3-phosphate <-> Glyceraldehyde 3-phosphate + Indole  (cytosol)
   Genes: ERR1203946.contigs.RAST.CDS.2265 and ERR1203946.contigs.RAST.CDS.2264

8. tryptophan synthase (indole), EC 4.2.1.122, 4.2.1.20
   Indole + L-serine -> H2O + L-tryptophan  (cytosol)
   Genes: ERR1203946.contigs.RAST.CDS.2265 and ERR1203946.contigs.RAST.CDS.2264

9. anthranilate synthase 2, EC 4.1.3.27
   chorismate + Ammonium -> anthranilate + H2O + H+ + Pyruvate  (cytosol)
   Genes: ERR1203946.contigs.RAST.CDS.2261 and ERR1203946.contigs.RAST.CDS.2260